Organism: Canis lupus familiaris

Ligands in cell-cell communication lists:
- WNT5A: listed by ConnectomeDB2025; inferred from the human pair; PMID 21316585

Receptor: VANGL2